MapMan bin: Protein biosynthesis > ribosome biogenesis > small ribosomal subunit (SSU) > SSU processome > pre-40S ribosomal subunit nuclear assembly > assembly factor (UTP2/NOP14)
Species: Utricularia gibba
Database: MapMan bin assignment (PLAZA 5.0)
Identifier: 17.1.3.2.1.6
Parent bin: Protein biosynthesis > ribosome biogenesis > small ribosomal subunit (SSU) > SSU processome > pre-40S ribosomal subunit nuclear assembly

Genes assigned to this bin (2):
- unitig_62.g23699
- unitig_62.g23698
